EMBL GEMs Lactobacillus mixtipabuli IWT30: Murein Biosynthesis
Organism: Lactobacillus mixtipabuli IWT30
3 reactions and 3 genes.
The model file names no subsystems; reactions are grouped by the subsystem or pathway that their identifiers have in BiGG, VMH, KEGG or MetaCyc, so a group may be only a fragment of its pathway.

- 2 Undecaprenyl-diphospho-N-acetylmuramoyl-(N-acetylglucosamine)-L-ala-D-glu-meso-2,6-diaminopimeloyl-D-ala-D-ala [cytosol] => 2 H+ [cytosol] + 2 Undecaprenyl diphosphate [cytosol] + Two linked disacharide pentapeptide murein units (uncrosslinked, middle of chain) [periplasm]. Murein polymerizing transglycosylase, encoded by WP_089108244.1 or WP_089109156.1.
- Two linked disacharide pentapeptide murein units (uncrosslinked, middle of chain) => D-Alanine + Two disacharide linked murein units, pentapeptide crosslinked tetrapeptide (A2pm->D-ala) (middle of chain) in the periplasm. Murein crosslinking transpeptidase 1A:(A2pm->D-ala) (periplasm), encoded by WP_089108415.1.
- H2O + Two disacharide linked murein units, pentapeptide crosslinked tetrapeptide (A2pm->D-ala) (middle of chain) => D-Alanyl-D-alanine + Two disacharide linked murein units, tripeptide crosslinked tetrapeptide (A2pm->D-ala) (middle of chain) in the periplasm. Murein L,D-carboxypeptidase (murein5px4p) (periplasm) (EC 3.4.17.13), no gene assigned.

Genes: WP_089108415.1, WP_089108244.1, WP_089109156.1